Organism: Maritalea myrionectae. Proteins placed by automatic annotation (unreviewed entries).

Sub-pathway: (S)-tetrahydrodipicolinate from L-aspartate
Step 1 of 4: aspartate kinase (EC 2.7.2.4). Genes: MXMO3_00615 (A0A2R4MBB6)
  L-aspartate + ATP = 4-phospho-L-aspartate + ADP [RHEA:23776]
Step 2 of 4: aspartate-semialdehyde dehydrogenase (EC 1.2.1.11). Genes: asd (MXMO3_00440, A0A2R4MAT7)
  L-aspartate 4-semialdehyde + phosphate + NADP(+) = 4-phospho-L-aspartate + NADPH + H(+) [RHEA:24284]
Step 3 of 4: 4-hydroxy-tetrahydrodipicolinate synthase (EC 4.3.3.7). Genes: dapA (MXMO3_02309, A0A2R4MFM5)
  L-aspartate 4-semialdehyde + pyruvate = (2S,4S)-4-hydroxy-2,3,4,5-tetrahydrodipicolinate + H2O + H(+) [RHEA:34171]
Step 4 of 4: 4-hydroxy-tetrahydrodipicolinate reductase (EC 1.17.1.8). Genes: dapB (MXMO3_00262, A0A2R4M9W6)
  (S)-2,3,4,5-tetrahydrodipicolinate + NAD(+) + H2O = (2S,4S)-4-hydroxy-2,3,4,5-tetrahydrodipicolinate + NADH + H(+) [RHEA:35323]
  (S)-2,3,4,5-tetrahydrodipicolinate + NADP(+) + H2O = (2S,4S)-4-hydroxy-2,3,4,5-tetrahydrodipicolinate + NADPH + H(+) [RHEA:35331]

Sub-pathway: LL-2,6-diaminopimelate from (S)-tetrahydrodipicolinate (succinylase route)
Step 1 of 3: 2,3,4,5-tetrahydropyridine-2,6-dicarboxylate N-succinyltransferase (EC 2.3.1.117). Genes: dapD (MXMO3_03081, A0A2R4MHS3)
  (S)-2,3,4,5-tetrahydrodipicolinate + succinyl-CoA + H2O = (S)-2-succinylamino-6-oxoheptanedioate + CoA [RHEA:17325]
Step 3 of 3: succinyl-diaminopimelate desuccinylase (EC 3.5.1.18). Genes: dapE (MXMO3_03082, A0A2R4MHS8)
  N-succinyl-(2S,6S)-2,6-diaminopimelate + H2O = (2S,6S)-2,6-diaminopimelate + succinate [RHEA:22608]

Sub-pathway: DL-2,6-diaminopimelate from LL-2,6-diaminopimelate
Step 1 of 1: diaminopimelate epimerase (EC 5.1.1.7). Genes: dapF (MXMO3_00332, A0A2R4MAI0)
  (2S,6S)-2,6-diaminopimelate = meso-2,6-diaminopimelate [RHEA:15393]

Sub-pathway: L-lysine from DL-2,6-diaminopimelate
Step 1 of 1: diaminopimelate decarboxylase (EC 4.1.1.20). Genes: lysA (MXMO3_00513, A0A2R4MB22)
  meso-2,6-diaminopimelate + H(+) = L-lysine + CO2 [RHEA:15101]

Pathway: L-lysine biosynthesis via DAP pathway (amino-acid biosynthesis) in Maritalea myrionectae.
